Organism: Cenchrus purpureus
Source: MapMan bin assignment (PLAZA 5.0)

Genes assigned to this bin (6):
GWHGAORA016370, GWHGAORA025703, GWHGAORA025756, GWHGAORA033285, GWHGAORA041699, GWHGAORA061186

MapMan bin: Solute transport > carrier-mediated transport > IT superfamily > phosphate transporter (PHO)
Identifier: 24.2.7.4
Parent bin: Solute transport > carrier-mediated transport > IT superfamily
